tRNA modification in Glycocaulis alkaliphilus 6B-8

Genome GCF_004000605.1 (Alphaproteobacteria); 37 of 67 orthologous groups present.

- DusA, tRNA-dihydrouridine synthase (COG0042; EC 1.3.1.91): X907_RS07360 (WP_127566716.1, 342 aa), X907_RS09850 (WP_233352294.1, 350 aa)
  (1) 5,6-dihydrouridine(20) in tRNA + NADP(+) = uridine(20) in tRNA + NADPH + H(+). (2) 5,6-dihydrouridine(20) in tRNA + NAD(+) = uridine(20) in tRNA + NADH + H(+)
- MiaA, tRNA A37 N6-isopentenylltransferase MiaA (COG0324; EC 2.5.1.75): X907_RS06640 (WP_127566443.1, 308 aa)
  adenosine(37) in tRNA + dimethylallyl diphosphate = N(6)-dimethylallyladenosine(37) in tRNA + diphosphate
- MiaB, tRNA A37 methylthiotransferase MiaB (COG0621; EC 2.8.4.3): X907_RS00820 (WP_233352444.1, 444 aa), X907_RS00910 (WP_127565190.1, 464 aa)
  N(6)-dimethylallyladenosine(37) in tRNA + (sulfur carrier)-SH + AH2 + 2 S-adenosyl-L-methionine = 2-methylsulfanyl-N(6)-dimethylallyladenosine(37) in tRNA + (sulfur carrier)-H + 5'-deoxyadenosine + L-methionine + A + S-adenosyl-L-homocysteine + 2 H(+)
- TsaB, tRNA A37 threonylcarbamoyladenosine modification protein TsaB (COG1214): X907_RS00925 (WP_127565193.1, 218 aa)
- TsaC, tRNA A37 threonylcarbamoyladenosine synthetase subunit TsaC/SUA5/YrdC (COG0009; EC 2.7.7.87): X907_RS06785 (WP_127566500.1, 324 aa)
  L-threonine + hydrogencarbonate + ATP = L-threonylcarbamoyladenylate + diphosphate + H2O
- TsaD, tRNA A37 threonylcarbamoyltransferase TsaD (COG0533; EC 2.3.1.234): X907_RS14245 (WP_127569140.1, 376 aa)
  L-threonylcarbamoyladenylate + adenosine(37) in tRNA = N(6)-L-threonylcarbamoyladenosine(37) in tRNA + AMP + H(+)
- TsaE, tRNA A37 threonylcarbamoyladenosine biosynthesis protein TsaE (COG0802): X907_RS12945 (WP_127568663.1, 157 aa)
- TrmB, tRNA G46 N7-methylase TrmB (COG0220; EC 2.1.1.33): X907_RS00875 (WP_127565185.1, 229 aa)
  guanosine(46) in tRNA + S-adenosyl-L-methionine = N(7)-methylguanosine(46) in tRNA + S-adenosyl-L-homocysteine
- TrmD, tRNA G37 N-methylase TrmD (COG0336; EC 2.1.1.228): X907_RS13585 (WP_127568897.1, 234 aa)
  guanosine(37) in tRNA + S-adenosyl-L-methionine = N(1)-methylguanosine(37) in tRNA + S-adenosyl-L-homocysteine + H(+)
- MnmA, tRNA U34 2-thiouridine synthase MnmA/TrmU, contains the PP-loop ATPase domain (COG0482; EC 2.8.1.13): X907_RS11700 (WP_233352333.1, 416 aa)
  S-sulfanyl-L-cysteinyl-[protein] + uridine(34) in tRNA + AH2 + ATP = 2-thiouridine(34) in tRNA + L-cysteinyl-[protein] + A + AMP + diphosphate + H(+)
- MnmC, tRNA U34 5-methylaminomethyl-2-thiouridine-forming methyltransferase MnmC (COG4121; EC 2.1.1.61): X907_RS13350 (WP_127568806.1, 598 aa)
  5-aminomethyl-2-thiouridine(34) in tRNA + S-adenosyl-L-methionine = 5-methylaminomethyl-2-thiouridine(34) in tRNA + S-adenosyl-L-homocysteine + H(+)
- MnmE, tRNA U34 5-carboxymethylaminomethyl modifying GTPase MnmE/TrmE (COG0486): X907_RS00390 (WP_127565096.1, 441 aa)
- MnmG, tRNA U34 5-carboxymethylaminomethyl modifying enzyme MnmG/GidA (COG0445): X907_RS00395 (WP_127565097.1, 632 aa)
- PcnB, tRNA nucleotidyltransferase/poly(A) polymerase (COG0617; EC 2.7.7.72): X907_RS02025 (WP_127565396.1, 414 aa)
  a tRNA precursor + 2 CTP + ATP = a tRNA with a 3' CCA end + 3 diphosphate
- QueA, S-adenosylmethionine:tRNA-ribosyltransferase-isomerase (queuine synthetase) (COG0809; EC 2.4.99.17): X907_RS07225 (WP_127566661.1, 354 aa)
  7-aminomethyl-7-carbaguanosine(34) in tRNA + S-adenosyl-L-methionine = epoxyqueuosine(34) in tRNA + adenine + L-methionine + 2 H(+)
- QueC, 7-cyano-7-deazaguanine synthase (queuosine biosynthesis) (COG0603; EC 6.3.4.20): X907_RS04545 (WP_127565844.1, 242 aa)
  7-carboxy-7-carbaguanine + NH4(+) + 2 ATP = 7-cyano-7-carbaguanine + 2 AMP + 2 diphosphate + 2 H(+)
- QueD, 6-pyruvoyl-tetrahydropterin synthase (COG0720; EC 4.1.2.50): X907_RS02110 (WP_170175424.1, 115 aa)
  7,8-dihydroneopterin 3'-triphosphate + H2O = 6-carboxy-5,6,7,8-tetrahydropterin + triphosphate + acetaldehyde + 2 H(+)
- QueE, 7-carboxy-7-deazaguanine synthase NrdG/QueE (COG0602; EC:4.3.99.3): X907_RS04550 (WP_127565845.1, 209 aa)
  6-carboxy-5,6,7,8-tetrahydropterin + H(+) = 7-carboxy-7-carbaguanine + NH4(+)
- QueFC, NADPH-dependent 7-cyano-7-deazaguanine reductase QueF, C-terminal domain (COG0780; EC 1.7.1.13): X907_RS05030 (WP_127565924.1, 154 aa)
  7-aminomethyl-7-carbaguanine + 2 NADP(+) = 7-cyano-7-carbaguanine + 2 NADPH + 3 H(+)
- QueG, Epoxyqueuosine reductase QueG (queuosine biosynthesis) (COG1600; EC 1.17.99.6): X907_RS00295 (WP_127565077.1, 373 aa)
  epoxyqueuosine(34) in tRNA + AH2 = queuosine(34) in tRNA + A + H2O
- SpoU, tRNA G18 (ribose-2'-O)-methylase SpoU (COG0566; EC 2.1.1.34): X907_RS04175 (WP_127565785.1, 285 aa)
  guanosine(18) in tRNA + S-adenosyl-L-methionine = 2'-O-methylguanosine(18) in tRNA + S-adenosyl-L-homocysteine + H(+)
- TadA, tRNA(Arg) A34 adenosine deaminase TadA (COG0590; EC 3.5.4.33): X907_RS04665 (WP_233352526.1, 154 aa)
  adenosine(34) in tRNA + H2O + H(+) = inosine(34) in tRNA + NH4(+)
- RluF, tRNA(Tyr)-35 pseudouridylate synthase RluF (COG1187): X907_RS04660 (WP_127565863.1, 321 aa)
- Tgt, Queuine/archaeosine tRNA-ribosyltransferase (COG0343; EC 2.4.2.29): X907_RS09230 (WP_127567304.1, 376 aa)
  7-aminomethyl-7-carbaguanine + guanosine(34) in tRNA = 7-aminomethyl-7-carbaguanosine(34) in tRNA + guanine
- TilS, tRNA(Ile)-lysidine synthase TilS/MesJ or tRNA-C32 2-thiocytidine synthase TtcA (COG0037; EC 6.3.4.19;EC 2.8.1.-): X907_RS11460 (WP_127568126.1, 426 aa)
  cytidine(34) in tRNA(Ile2) + L-lysine + ATP = lysidine(34) in tRNA(Ile2) + AMP + diphosphate + H(+)
- Trm4, tRNA-C34 or C48 C5-methylase Trm4/Trm9 (COG0144; EC:2.1.1.229;EC 2.1.1.-): X907_RS01625 (WP_233352470.1, 447 aa), X907_RS03625 (WP_127565684.1, 437 aa)
  5-(carboxymethyl)uridine(34) in tRNA + S-adenosyl-L-methionine = 5-(2-methoxy-2-oxoethyl)uridine(34) in tRNA + S-adenosyl-L-homocysteine
- Trm7, tRNA-C32/G34 (ribose-2'-O)-methylase Trm7 (COG0293; EC 2.1.1.205): X907_RS12350 (WP_127568453.1, 243 aa)
  cytidine(32)/guanosine(34) in tRNA + 2 S-adenosyl-L-methionine = 2'-O-methylcytidine(32)/2'-O-methylguanosine(34) in tRNA + 2 S-adenosyl-L-homocysteine + 2 H(+)
- TrmA, tRNA/tmRNA/rRNA uracil-C5-methylase, TrmA/RlmC/RlmD family (COG2265; EC 2.1.1.35;EC 2.1.1.189;EC 2.1.1.190): X907_RS07070 (WP_127566601.1, 436 aa)
  uridine(54) in tRNA + S-adenosyl-L-methionine = 5-methyluridine(54) in tRNA + S-adenosyl-L-homocysteine + H(+); uridine(747) in 23S rRNA + S-adenosyl-L-methionine = 5-methyluridine(747) in 23S rRNA + S-adenosyl-L-homocysteine + H(+); uridine(1939) in 23S rRNA + S-adenosyl-L-methionine = 5-methyluridine(1939) in 23S rRNA + S-adenosyl-L-homocysteine + H(+)
- TrmFO, Folate-dependent tRNA-U54 methylase TrmFO/GidA (COG1206; EC 2.1.1.74): X907_RS07135 (WP_127566627.1, 467 aa)
  (1) uridine(54) in tRNA + (6R)-5,10-methylene-5,6,7,8-tetrahydrofolate + NADH + H(+) = 5-methyluridine(54) in tRNA + (6S)-5,6,7,8-tetrahydrofolate + NAD(+). (2) uridine(54) in tRNA + (6R)-5,10-methylene-5,6,7,8-tetrahydrofolate + NADPH + H(+) = 5-methyluridine(54) in tRNA + (6S)-5,6,7,8-tetrahydrofolate + NADP(+)
- TrmJ, tRNA-C32,U32 (ribose-2'-O)-methylase TrmJ or a related methyltransferase (COG0565; EC 2.1.1.200): X907_RS09940 (WP_127567559.1, 252 aa)
  (1) cytidine(32) in tRNA + S-adenosyl-L-methionine = 2'-O-methylcytidine(32) in tRNA + S-adenosyl-L-homocysteine + H(+). (2) uridine(32) in tRNA + S-adenosyl-L-methionine = 2'-O-methyluridine(32) in tRNA + S-adenosyl-L-homocysteine + H(+)
- Dcm, tRNA-C38 C5-methylase DNMT2/TRDMT1 (COG0270; EC 2.1.1.204): X907_RS00515 (WP_127565118.1, 410 aa)
  cytidine(38) in tRNA + S-adenosyl-L-methionine = 5-methylcytidine(38) in tRNA + S-adenosyl-L-homocysteine + H(+)
- CmoM, tRNA-U34 5-carboxymethoxyuridine methylase CmoM (COG2227; EC:2.1.1.-): X907_RS03440 (WP_127565649.1, 279 aa), X907_RS09180 (WP_127567290.1, 202 aa), X907_RS10595 (WP_233352315.1, 192 aa), X907_RS10915 (WP_127567910.1, 229 aa), X907_RS11960 (WP_127568306.1, 252 aa)
- TapT, tRNA-U47 aminocarboxypropyltransferase TapT (COG1187; EC:2.5.1.25): X907_RS04660 (WP_127565863.1, 321 aa)
  a uridine in tRNA + S-adenosyl-L-methionine = a 3-[(3S)-3-amino-3-carboxypropyl]uridine in tRNA + S-methyl-5'-thioadenosine + H(+)
- TrmN6, tRNA1(Val) A37 N6-methylase TrmN6 (COG4123; EC 2.1.1.223): X907_RS09690 (WP_127567471.1, 257 aa)
  adenosine(37) in tRNA1(Val) + S-adenosyl-L-methionine = N(6)-methyladenosine(37) in tRNA1(Val) + S-adenosyl-L-homocysteine + H(+)
- TrmR, tRNA 5-hydroxyU34 O-methylase TrmR/YrrM (COG4122; EC 2.1.1.-): X907_RS06695 (WP_127566465.1, 205 aa)
- TruA, tRNA-U38,U39,U40 pseudouridine synthase TruA (COG0101; EC 5.4.99.12): X907_RS05150 (WP_127565948.1, 253 aa)
  uridine(38/39/40) in tRNA = pseudouridine(38/39/40) in tRNA
- TruB, tRNA-U55 pseudouridine synthase TruB (COG0130; EC 5.4.99.25): X907_RS14085 (WP_127569083.1, 319 aa)
  uridine(55) in tRNA = pseudouridine(55) in tRNA
Not found in this genome: MiaE (COG4445), TcdA (COG1179), Bud32 (COG3642), Pcc1 (COG2892), Trm11 (COG1041), CCA1 (COG1746), Cgi121 (COG1617), Gcd14 (COG2519), Pus10 (COG1258), SEN2 (COG1676), SelU (COG2603), Tan1 (COG1818), Thg1 (COG4021), TiaS (COG1571), TmcA (COG1444), TmcAL (COG1323), Trl1 (COG5324), Trm5 (COG2520), CmoB (COG0500), TrmK (COG2384), TrmL (COG0219), TrmO (COG1720), TrmY (COG1901), Trm1 (COG1867), Trm10 (COG2419), Trm14 (COG0116), TruD (COG0585), Tyw1 (COG0731), Tyw3 (COG1590),  (COG2117)
